# Protein biosynthesis > organelle machinery > mitochondrial ribosome biogenesis > small ribosomal subunit proteome > component mS33

Organism: Spirodela polyrhiza
Source: MapMan bin assignment (MapMan store resource 545)

Genes assigned to this bin (1):
- spipo13g0052600

Identifier: 17.6.1.3.23
Parent bin: Protein biosynthesis > organelle machinery > mitochondrial ribosome biogenesis > small ribosomal subunit proteome
